Organism: Solanum lycopersicum
Source: PlantRegMap
Method: promoter motif matches that lie in conserved elements or pass the FunTFBS conservation filter

Targets with a functional binding site (FunTFBS) (6):
Solyc07g032320.1, Solyc09g098600.2, Solyc10g019260.1, Solyc10g054020.1, Solyc11g006810.1, Solyc12g036590.1

Targets with a motif in a conserved element (76):
ats1, Solyc00g025290.1, Solyc00g230070.1, Solyc01g007700.2, Solyc01g007720.2, Solyc01g017490.1, Solyc01g079340.2, Solyc01g081170.1, Solyc01g090590.2, Solyc01g097730.2, Solyc01g098990.2, Solyc01g099270.2, Solyc01g100080.2, Solyc01g108610.2, Solyc01g111040.2, Solyc01g112120.2, Solyc02g030100.2, Solyc02g032800.1, Solyc02g062710.1, Solyc02g068130.2, Solyc02g069530.1, Solyc02g086500.2, Solyc02g090200.2, Solyc02g093060.2, Solyc02g093510.2,
Solyc03g006520.2, Solyc03g093230.2, Solyc03g111750.1, Solyc03g113350.2, Solyc03g114160.1, Solyc03g121370.2, Solyc04g005870.1, Solyc04g011380.2, Solyc04g047900.1, Solyc04g050380.1, Solyc04g051150.2, Solyc04g072360.1, Solyc04g078000.2, Solyc04g081880.2, Solyc04g082990.2, Solyc05g006630.2, Solyc05g052260.2, Solyc05g052510.2, Solyc06g010030.2, Solyc06g069510.2, Solyc06g069520.2, Solyc06g074320.2, Solyc06g076000.1, Solyc07g021250.1, Solyc08g036500.1,
Solyc08g036510.1, Solyc08g042010.2, Solyc08g065360.2, Solyc08g065370.1, Solyc08g065620.1, Solyc08g076210.2, Solyc08g077320.1, Solyc08g077870.2, Solyc09g090380.1, Solyc09g091430.2, Solyc10g054850.1, Solyc10g055340.1, Solyc10g079890.1, Solyc11g005900.1, Solyc11g008220.1, Solyc11g021160.1, Solyc11g030820.1, Solyc11g040080.1, Solyc11g056300.1, Solyc11g068650.1, Solyc11g070050.1, Solyc11g071330.1, Solyc12g010640.1, Solyc12g038220.1, Solyc12g088720.1,
Solyc12g099320.1

Regulon: Solyc06g073640.2 targets
